Lipoprotein biosynthesis (N-acyl transfer) in Brevundimonas naejangsanensis

Class: Protein modification. Proteins placed by automatic annotation (unreviewed entries).

Member: apolipoprotein N-acyltransferase (EC 2.3.1.269). Genes: lnt (DA69_12080, A0A172YAF2), lnt (D8I30_05105, A0A494RE27)
  N-terminal S-1,2-diacyl-sn-glyceryl-L-cysteinyl-[lipoprotein] + a glycerophospholipid = N-acyl-S-1,2-diacyl-sn-glyceryl-L-cysteinyl-[lipoprotein] + a 2-acyl-sn-glycero-3-phospholipid + H(+) [RHEA:48228]
